Fatty acid degradation - Xanthomonas albilineans
KEGG pathway xal00071
Organism: Xanthomonas albilineans (Prokaryotes > Bacteria > other Gammaproteobacteria > Xanthomonas)
Derived from the reference map by orthology, which does not show that the pathway is active here.
Class: Metabolism > Lipid metabolism

beta-Oxidation (module M00087, complete in this genome):
1. Palmitoyl-CoA => trans-Hexadec-2-enoyl-CoA. Palmitoyl-CoA + FAD <=> trans-Hexadec-2-enoyl-CoA + FADH2 (R01279, EC 1.3.99.-). Catalysed by acyl-CoA dehydrogenase: XALC_2197.
2. trans-Hexadec-2-enoyl-CoA <=> (S)-3-Hydroxyhexadecanoyl-CoA. (S)-3-Hydroxyhexadecanoyl-CoA <=> trans-Hexadec-2-enoyl-CoA + H2O (R04738, EC 4.2.1.17). Catalysed by 3-hydroxyacyl-CoA dehydrogenase / enoyl-CoA hydratase / 3-hydroxybutyryl-CoA epimerase: fadJ (XALC_2548).
3. (S)-3-Hydroxyhexadecanoyl-CoA <=> 3-Oxopalmitoyl-CoA. (S)-3-Hydroxyhexadecanoyl-CoA + NAD+ <=> 3-Oxopalmitoyl-CoA + NADH + H+ (R04737, EC 1.1.1.35). Catalysed by 3-hydroxyacyl-CoA dehydrogenase / enoyl-CoA hydratase / 3-hydroxybutyryl-CoA epimerase: fadJ; 3-hydroxyacyl-CoA dehydrogenase: fadB (XALC_1594).
4. 3-Oxopalmitoyl-CoA <=> Tetradecanoyl-CoA + Acetyl-CoA. Tetradecanoyl-CoA + Acetyl-CoA <=> CoA + 3-Oxopalmitoyl-CoA (R03991, EC 2.3.1.16). Catalysed by acetyl-CoA acyltransferase: fadA (XALC_1595).
5. Tetradecanoyl-CoA => trans-Tetradec-2-enoyl-CoA. Tetradecanoyl-CoA + FAD <=> trans-Tetradec-2-enoyl-CoA + FADH2 (R03990, EC 1.3.99.-). Catalysed by acyl-CoA dehydrogenase: XALC_2197.
6. trans-Tetradec-2-enoyl-CoA <=> (S)-3-Hydroxytetradecanoyl-CoA. (S)-3-Hydroxytetradecanoyl-CoA <=> trans-Tetradec-2-enoyl-CoA + H2O (R04740, EC 4.2.1.17). Catalysed by 3-hydroxyacyl-CoA dehydrogenase / enoyl-CoA hydratase / 3-hydroxybutyryl-CoA epimerase: fadJ.
7. (S)-3-Hydroxytetradecanoyl-CoA <=> 3-Oxotetradecanoyl-CoA. (S)-3-Hydroxytetradecanoyl-CoA + NAD+ <=> 3-Oxotetradecanoyl-CoA + NADH (R04739, EC 1.1.1.35). Catalysed by 3-hydroxyacyl-CoA dehydrogenase / enoyl-CoA hydratase / 3-hydroxybutyryl-CoA epimerase: fadJ; 3-hydroxyacyl-CoA dehydrogenase: fadB.
8. 3-Oxotetradecanoyl-CoA <=> Lauroyl-CoA + Acetyl-CoA. Lauroyl-CoA + Acetyl-CoA <=> CoA + 3-Oxotetradecanoyl-CoA (R03858, EC 2.3.1.16). Catalysed by acetyl-CoA acyltransferase: fadA.
9. Lauroyl-CoA => 2-trans-Dodecenoyl-CoA. Lauroyl-CoA + FAD <=> 2-trans-Dodecenoyl-CoA + FADH2 (R03857, EC 1.3.99.-). Catalysed by acyl-CoA dehydrogenase: XALC_2197.
10. 2-trans-Dodecenoyl-CoA <=> (S)-3-Hydroxydodecanoyl-CoA. (S)-3-Hydroxydodecanoyl-CoA <=> 2-trans-Dodecenoyl-CoA + H2O (R04170, EC 4.2.1.17). Catalysed by 3-hydroxyacyl-CoA dehydrogenase / enoyl-CoA hydratase / 3-hydroxybutyryl-CoA epimerase: fadJ.
11. (S)-3-Hydroxydodecanoyl-CoA <=> 3-Oxododecanoyl-CoA. (S)-3-Hydroxydodecanoyl-CoA + NAD+ <=> 3-Oxododecanoyl-CoA + NADH + H+ (R04741, EC 1.1.1.35). Catalysed by 3-hydroxyacyl-CoA dehydrogenase / enoyl-CoA hydratase / 3-hydroxybutyryl-CoA epimerase: fadJ; 3-hydroxyacyl-CoA dehydrogenase: fadB.
12. 3-Oxododecanoyl-CoA <=> Decanoyl-CoA + Acetyl-CoA. Decanoyl-CoA + Acetyl-CoA <=> CoA + 3-Oxododecanoyl-CoA (R04742, EC 2.3.1.16). Catalysed by acetyl-CoA acyltransferase: fadA.
13. Decanoyl-CoA => trans-Dec-2-enoyl-CoA. Decanoyl-CoA + FAD <=> trans-Dec-2-enoyl-CoA + FADH2 (R04754, EC 1.3.99.-). Catalysed by acyl-CoA dehydrogenase: XALC_2197.
14. trans-Dec-2-enoyl-CoA <=> (S)-Hydroxydecanoyl-CoA. (S)-Hydroxydecanoyl-CoA <=> trans-Dec-2-enoyl-CoA + H2O (R04744, EC 4.2.1.17). Catalysed by 3-hydroxyacyl-CoA dehydrogenase / enoyl-CoA hydratase / 3-hydroxybutyryl-CoA epimerase: fadJ.
15. (S)-Hydroxydecanoyl-CoA <=> 3-Oxodecanoyl-CoA. (S)-Hydroxydecanoyl-CoA + NAD+ <=> 3-Oxodecanoyl-CoA + NADH + H+ (R04743, EC 1.1.1.35). Catalysed by 3-hydroxyacyl-CoA dehydrogenase: fadB.
16. 3-Oxodecanoyl-CoA <=> Octanoyl-CoA + Acetyl-CoA. Octanoyl-CoA + Acetyl-CoA <=> CoA + 3-Oxodecanoyl-CoA (R03778, EC 2.3.1.16). Catalysed by acetyl-CoA acyltransferase: fadA.
17. Octanoyl-CoA => trans-Oct-2-enoyl-CoA. Octanoyl-CoA + FAD <=> trans-Oct-2-enoyl-CoA + FADH2 (R03777, EC 1.3.99.-). Catalysed by acyl-CoA dehydrogenase: XALC_2197.
18. trans-Oct-2-enoyl-CoA <=> (S)-3-Hydroxyoctanoyl-CoA. (S)-3-Hydroxyoctanoyl-CoA <=> trans-Oct-2-enoyl-CoA + H2O (R04746, EC 4.2.1.17). Catalysed by 3-hydroxyacyl-CoA dehydrogenase / enoyl-CoA hydratase / 3-hydroxybutyryl-CoA epimerase: fadJ.
19. (S)-3-Hydroxyoctanoyl-CoA <=> 3-Oxooctanoyl-CoA. (S)-3-Hydroxyoctanoyl-CoA + NAD+ <=> 3-Oxooctanoyl-CoA + NADH + H+ (R04745, EC 1.1.1.35). Catalysed by 3-hydroxyacyl-CoA dehydrogenase / enoyl-CoA hydratase / 3-hydroxybutyryl-CoA epimerase: fadJ; 3-hydroxyacyl-CoA dehydrogenase: fadB.
20. 3-Oxooctanoyl-CoA <=> Hexanoyl-CoA + Acetyl-CoA. Hexanoyl-CoA + Acetyl-CoA <=> CoA + 3-Oxooctanoyl-CoA (R04747, EC 2.3.1.16). Catalysed by acetyl-CoA acyltransferase: fadA.
21. Hexanoyl-CoA => trans-Hex-2-enoyl-CoA. Hexanoyl-CoA + FAD <=> trans-Hex-2-enoyl-CoA + FADH2 (R04751, EC 1.3.99.-). Catalysed by acyl-CoA dehydrogenase: XALC_2197.
22. trans-Hex-2-enoyl-CoA <=> (S)-Hydroxyhexanoyl-CoA. (S)-Hydroxyhexanoyl-CoA <=> trans-Hex-2-enoyl-CoA + H2O (R04749, EC 4.2.1.17). Catalysed by 3-hydroxyacyl-CoA dehydrogenase / enoyl-CoA hydratase / 3-hydroxybutyryl-CoA epimerase: fadJ.
23. (S)-Hydroxyhexanoyl-CoA <=> 3-Oxohexanoyl-CoA. (S)-Hydroxyhexanoyl-CoA + NAD+ <=> 3-Oxohexanoyl-CoA + NADH + H+ (R04748, EC 1.1.1.35). Catalysed by 3-hydroxyacyl-CoA dehydrogenase / enoyl-CoA hydratase / 3-hydroxybutyryl-CoA epimerase: fadJ; 3-hydroxyacyl-CoA dehydrogenase: fadB.
24. 3-Oxohexanoyl-CoA <=> Butanoyl-CoA + Acetyl-CoA. Acetyl-CoA + Butanoyl-CoA <=> CoA + 3-Oxohexanoyl-CoA (R01177, EC 2.3.1.16, 2.3.1.9). Catalysed by acetyl-CoA C-acetyltransferase: XALC_3086, atoB (XALC_2525); acetyl-CoA acyltransferase: fadA.
25. Butanoyl-CoA => Crotonoyl-CoA. Butanoyl-CoA + FAD <=> FADH2 + Crotonoyl-CoA (R01175, EC 1.3.99.-). Catalysed by acyl-CoA dehydrogenase: XALC_2197.
26. Crotonoyl-CoA <=> (S)-3-Hydroxybutanoyl-CoA. (S)-3-Hydroxybutanoyl-CoA <=> Crotonoyl-CoA + H2O (R03026, EC 4.2.1.17). Catalysed by 3-hydroxyacyl-CoA dehydrogenase / enoyl-CoA hydratase / 3-hydroxybutyryl-CoA epimerase: fadJ.
27. (S)-3-Hydroxybutanoyl-CoA <=> Acetoacetyl-CoA. (S)-3-Hydroxybutanoyl-CoA + NAD+ <=> Acetoacetyl-CoA + NADH + H+ (R01975, EC 1.1.1.35). Catalysed by 3-hydroxyacyl-CoA dehydrogenase / enoyl-CoA hydratase / 3-hydroxybutyryl-CoA epimerase: fadJ; 3-hydroxyacyl-CoA dehydrogenase: fadB.
28. Acetoacetyl-CoA <=> Acetyl-CoA. 2 Acetyl-CoA <=> CoA + Acetoacetyl-CoA (R00238, EC 2.3.1.16, 2.3.1.9). Catalysed by acetyl-CoA C-acetyltransferase: XALC_3086, atoB; acetyl-CoA acyltransferase: fadA.

Further reactions:
Hexadecanoic acid <=> Palmitoyl-CoA. ATP + Hexadecanoic acid + CoA <=> AMP + Palmitoyl-CoA + Diphosphate (R01280, EC 6.2.1.3). Catalysed by long-chain-fatty-acid---CoA ligase: rpfB (XALC_1348).
(S)-3-Hydroxybutanoyl-CoA <=> (R)-3-Hydroxybutanoyl-CoA (R03276, EC 5.1.2.3). Catalysed by 3-hydroxyacyl-CoA dehydrogenase / enoyl-CoA hydratase / 3-hydroxybutyryl-CoA epimerase: fadJ.
Primary alcohol <=> Aldehyde. Primary alcohol + NAD+ <=> Aldehyde + NADH + H+ (R00623, EC 1.1.1.1). Catalysed by S-(hydroxymethyl)glutathione dehydrogenase / alcohol dehydrogenase: XALC_0862; alcohol dehydrogenase, propanol-preferring: XALC_1049.

Modules complete in this genome:
beta-Oxidation, acyl-CoA synthesis (M00086)
beta-Oxidation (M00087)
